GMP biosynthesis in Pseudoalteromonas peptidolytica F12-50-A1

Class: Purine metabolism. Proteins placed by automatic annotation (unreviewed entries).

Sub-pathway: GMP from XMP (L-Gln route)
Step 1 of 1: GMP synthase (glutamine-hydrolyzing) (EC 6.3.5.2). Genes: guaA (PPEP_a0139, A0A8I0T2U7)
  XMP + L-glutamine + ATP + H2O = GMP + L-glutamate + AMP + diphosphate + 2 H(+) [RHEA:11680]
